L-cysteine biosynthesis in Clostridium bornimense

Class: Amino-acid biosynthesis. Proteins placed by automatic annotation (unreviewed entries).

Sub-pathway: L-cysteine from L-serine
Step 1 of 2: serine O-acetyltransferase (EC 2.3.1.30). Genes: cysE (CM240_0967, W6RU42)
  L-serine + acetyl-CoA = O-acetyl-L-serine + CoA [RHEA:24560]
Step 2 of 2: cysteine synthase (EC 2.5.1.47). Genes: cysK1 (CM240_0743, W6RUE3), CM240_1282 (W6RUV8), cysK3 (CM240_1359, W6RVY1)
  O-acetyl-L-serine + hydrogen sulfide = L-cysteine + acetate [RHEA:14829]
